UDP-L-arabinose biosynthesis and transport

Organism: Ostreococcus lucimarinus
Source: Plant Reactome R-OLU-1119574; GO: UDP-L-arabinose biosynthetic process (GO:0033358)

Inferred computationally, by protein orthology, from the curated rice pathway; names of forms and residue numbers follow that pathway's proteins.

Parent pathway: Carbohydrate metabolism

Steps (the source gives no order; links and order are inferred where one step's product is used by another):

(1) UDP-glucose + 2 NAD+ + H2O -->UDP-glucuronate + 2 NADH + 2 H+
Inputs: UDP-Glc + 2 NAD+ + H2O
Outputs: UDP-GlcA + 2 H+ + 2 NADH
Takes place in: cytosol
Catalyst: Homologues of UDP-glucose 6-dehydrogenase (LOC_OS12G25690.1), UDP-glucose 6-dehydrogenase activity (EC 1.1.1.22)
Where:
  UDP-Glc = UDP-alpha-D-glucose(2-)
  UDP-GlcA = UDP-alpha-D-glucuronate(3-)
  Homologues of UDP-glucose 6-dehydrogenase (LOC_OS12G25690.1) = any of OSTLU_27143, OSTLU_29766
Leads to: step 2

(2) Transport of UDP-glucuronate from cyt to golgi lumen
Inputs: UDP-GlcA [cytosol]
Outputs: UDP-GlcA [Golgi lumen]
Catalyst: OSTLU_29288 [Golgi membrane], UDP-glucuronate transmembrane transporter activity

(3) UDP-Xyl->UDP-L-arabinopyranose
Inputs: UDP-Xyl
Outputs: UDP-beta-L-arabinopyranose
Takes place in: Golgi lumen
Where:
  UDP-Xyl = UDP-alpha-D-xylose(2-)
Leads to: step 4

(4) UDP-L-arabinopyranose->UDP-Xyl
Inputs: UDP-beta-L-arabinopyranose
Outputs: UDP-Xyl
Takes place in: Golgi lumen
Catalyst: OSTLU_4642 [Golgi membrane], UDP-arabinose 4-epimerase activity (EC 5.1.3.5)
Leads to: step 3

(5) beta-L-arabinose 1-phosphate+UTP->UDP-L-arabinose+diphosphate
Inputs: UTP + beta-L-arabinose 1-phosphate + H+
Outputs: PPi + UDP-beta-L-arabinopyranose
Takes place in: cytosol
Catalyst: Homologues of USP, L-arabinokinase activity (EC 2.7.1.46)
Where:
  Homologues of USP = any of OSTLU_51241, OSTLU_52106

(6) transport of UDP-AraF from cyt to Golgi
Inputs: UDP-beta-L-arabinofuranose [cytosol]
Outputs: UDP-beta-L-arabinofuranose [Golgi lumen]
Catalyst: OSTLU_34640 [Golgi membrane], arabinose transmembrane transporter activity

Members (7): OSTLU_27143, OSTLU_29288, OSTLU_29766, OSTLU_34640, OSTLU_4642, OSTLU_51241, OSTLU_52106